Target: Yipf1
Organism: Rattus norvegicus (translated from human by orthology)
Evidence: text mining, prediction, high-throughput screens or automatic expansion of pathway diagrams; not curated as such by hand
Identifier: A0A8I6AMB3

Text-mined or predicted regulation:
1. Transcription factors without a cited paper, each regulates transcription of Yipf1: A0A8I5ZMQ8, Egr1, Ets1 [PAZAR, DoRothEA confidence D]; E2f2 [RegNetwork, TRED, DoRothEA confidence D]